MapMan bin: Protein modification > glycosylation > N-linked glycosylation > DPMS dolichol-phosphate-mannose synthase complex > catalytic component DPMS1
Species: Tarenaya hassleriana
Database: MapMan bin assignment (PLAZA 5.0)
Identifier: 18.1.1.2.1
Parent bin: Protein modification > glycosylation > N-linked glycosylation > DPMS dolichol-phosphate-mannose synthase complex

Genes assigned to this bin (1):
- THA.LOC104809761
